Organism: Physcomitrium patens
Source: MapMan bin assignment (MapMan store resource 542)

Genes assigned to this bin (3):
- pp3s34_180v3.1
- pp3s34_741v3.1
- pp3s46_160v3.1

MapMan bin: Protein homeostasis > proteolysis > metallopeptidase activities > aminopeptidase activities > M20-class IAA-amino acid hydrolase
Identifier: 19.4.5.6.3
Parent bin: Protein homeostasis > proteolysis > metallopeptidase activities > aminopeptidase activities
